L-phenylalanine degradation in Streptomyces silvensis

Class: Amino-acid degradation. Proteins placed by automatic annotation (unreviewed entries).

Sub-pathway: acetoacetate and fumarate from L-phenylalanine
Step 4 of 6: homogentisate 1,2-dioxygenase (EC 1.13.11.5). Genes: hmgA (AT728_32895, A0A0W7WSH1)
  homogentisate + O2 = 4-maleylacetoacetate + H(+) [RHEA:15449]

Not placed at a step:
Other members. Genes: AT728_09235 (A0A0W7X481)
